Vesicle trafficking > post-Golgi trafficking > target membrane fusion > membrane fusion complexes > Qa-type SNARE components > SYP4-group component
Chara braunii, MapMan bin assignment (PLAZA 5.0)

Identifier: 22.3.5.1.1.4
Parent bin: Vesicle trafficking > post-Golgi trafficking > target membrane fusion > membrane fusion complexes > Qa-type SNARE components

Genes assigned to this bin (3):
- CBR_g24125
- CBR_g50624
- CBR_g45822
